Organism: Triticum dicoccoides
Source: MapMan bin assignment (PLAZA 5.0)

Component (4):
- LOC119356630 (tRNA (guanine(10)-N2)-methyltransferase homolog)
- LOC119365844 (tRNA (guanine(10)-N2)-methyltransferase homolog)
- TRIDC3AG015500
- TRIDC3BG020170

Component (2):
- LOC119353752 (multifunctional methyltransferase subunit TRM112 homolog A-like)
- LOC119362930 (multifunctional methyltransferase subunit TRM112 homolog A-like)

MapMan bin: RNA processing > RNA modification > tRNA methylation > TRM11-TRM112 tRNA guanosine-methyltransferase complex
Identifier: 16.5.7.5
Parent bin: RNA processing > RNA modification > tRNA methylation
Child terms with annotated genes: RNA processing > RNA modification > tRNA methylation > TRM11-TRM112 tRNA guanosine-methyltransferase complex > component TRM11 (4); RNA processing > RNA modification > tRNA methylation > TRM11-TRM112 tRNA guanosine-methyltransferase complex > component TRM112 (2)
